Xanthomonas campestris pv. incanae 5057

Carbohydrate-active enzymes of this genome, by CAZy family (locus or protein name [GenBank protein]).
Taxonomy ID: 92826
Lineage: cellular organisms; Bacteria; Pseudomonadati; Pseudomonadota; Gammaproteobacteria; Lysobacterales; Lysobacteraceae; Xanthomonas; Xanthomonas campestris
Glycoside Hydrolases (GH) in 94 proteins; GlycosylTransferases (GT) in 51 proteins; Polysaccharide Lyases (PL) in 6 proteins; Carbohydrate Esterases (CE) in 9 proteins; Carbohydrate-Binding Modules (CBM) in 14 proteins

GH1
  JH262_03010 [WDJ98662.1]
GH2
  JH262_15850 [WDJ97070.1]
  JH262_07275 [WDJ99411.1]
  JH262_00675 [WDK00106.1]
  JH262_16900 [WDJ97253.1]
GH3
  JH262_11895 [WDJ96384.1]
  JH262_00745 [WDK00107.1]
  JH262_07245 (fragment) [WDJ99405.1]
  JH262_02315 [WDJ98540.1]
  JH262_15855 [WDJ97071.1]
  JH262_08030 [WDK00199.1]
  JH262_07410 (NagZ) [WDJ99437.1]
  JH262_06400 [WDJ99258.1]
GH5
  JH262_22045 [WDJ98128.1]
  JH262_11880 [WDJ96381.1]
  JH262_22035 [WDJ98126.1]
  JH262_22040 [WDJ98127.1]
GH5+CBM2
  JH262_18610 [WDJ97558.1]
GH5+CBM63
  JH262_18700 [WDJ97572.1]
GH6
  JH262_18695 [WDK00353.1]
GH9
  JH262_09410 [WDJ99785.1]
GH10
  JH262_00665 [WDJ98254.1]
GH12
  JH262_17930 [WDJ97439.1]
GH13
  JH262_21450 (TreS) [WDJ98024.1]
  JH262_20060 (TreY) [WDJ97781.1]
  JH262_17840 [WDK00340.1]
  JH262_09020 [WDJ99720.1]
  JH262_21455 [WDJ98025.1]
  JH262_04390 [WDK00162.1]
  JH262_08990 [WDJ99715.1]
GH15
  JH262_16600 [WDJ97200.1]
  JH262_06340 [WDJ99246.1]
  JH262_01335 [WDJ98366.1]
GH16
  JH262_06925 [WDJ99350.1]
GH18
  JH262_15840 [WDJ97068.1]
GH19
  JH262_13600 [WDJ96678.1]
GH20
  JH262_15845 [WDJ97069.1]
GH23
  JH262_09765 [WDJ99849.1]
  JH262_18060 [WDJ97461.1]
  JH262_14135 [WDJ96774.1]
GH23+CBM50
  JH262_05615 [WDJ99118.1]
GH28
  JH262_18320 [WDJ97509.1]
  JH262_10060 [WDJ99902.1]
GH29
  JH262_07250 [WDJ99406.1]
  JH262_15835 [WDJ97067.1]
GH30
  JH262_06335 [WDJ99245.1]
GH31
  JH262_11985 [WDJ96401.1]
GH33
  JH262_15940 [WDJ97084.1]
GH35
  JH262_11995 [WDJ96402.1]
  JH262_15870 [WDJ97073.1]
  JH262_09330 [WDJ99772.1]
GH37
  JH262_18665 (TreA) [WDJ97567.1]
GH39
  JH262_01440 [WDJ98387.1]
GH43
  JH262_00645 [WDJ98251.1]
GH43+CBM91
  JH262_21375 [WDJ98011.1]
  JH262_00750 [WDK00108.1]
  JH262_00965 [WDJ98301.1]
GH51
  JH262_06940 [WDJ99353.1]
GH53
  JH262_19235 [WDJ97636.1]
  JH262_07280 [WDJ99412.1]
GH67
  JH262_00765 [WDK00109.1]
GH73
  JH262_11680 (FlgJ) [WDJ96343.1]
GH74
  JH262_12005 [WDJ96404.1]
GH77
  JH262_20065 [WDJ97782.1]
GH84
  JH262_11245 [WDK00094.1]
GH92
  JH262_00135 [WDJ98173.1]
  JH262_17760 [WDJ97408.1]
  JH262_15865 [WDJ97072.1]
  JH262_06355 [WDJ99249.1]
GH94
  JH262_00890 [WDK00111.1]
GH95
  JH262_11980 [WDJ96400.1]
GH97
  JH262_16905 [WDJ97254.1]
  JH262_09005 [WDJ99717.1]
GH103
  JH262_18315 (MltB) [WDJ97508.1]
  JH262_00450 [WDJ98221.1]
GH113
  JH262_04050 [WDJ98853.1]
GH125
  JH262_15860 [WDK00312.1]
GH144
  JH262_10365 [WDJ99953.1]
GH146
  JH262_09365 [WDJ99778.1]
GH158
  JH262_04345 [WDJ98903.1]
GH186
  JH262_00520 [WDJ98228.1]
GHnc
  JH262_13465 [WDK00279.1]
  JH262_03545 [WDK00148.1]
  JH262_07200 [WDK00189.1]
  JH262_22230 [WDK00419.1]
  JH262_05965 (MltG) [WDJ99181.1]
  JH262_18310 [WDJ97507.1]
GT1
  JH262_02055 [WDJ98497.1]
  JH262_09170 [WDJ99745.1]
GT2
  JH262_01305 [WDJ98360.1]
  JH262_04040 [WDJ98852.1]
  JH262_15690 [WDK00309.1]
  JH262_12405 [WDJ96473.1]
  JH262_02115 [WDJ98506.1]
  JH262_09160 [WDJ99743.1]
  JH262_03160 [WDJ98689.1]
  JH262_18580 (MdoH) [WDJ97553.1]
  JH262_02680 [WDJ98609.1]
  JH262_03735 [WDJ98794.1]
  JH262_05900 (fragment) [WDJ99170.1]
  JH262_04030 [WDJ98850.1]
  JH262_05905 (fragment) [WDJ99171.1]
GT2+GT2
  JH262_11790 [WDK00258.1]
GT2+GTnc
  JH262_16080 [WDJ97109.1]
GT4
  JH262_12375 [WDK00263.1]
  JH262_12370 [WDJ96467.1]
  JH262_03675 [WDJ98784.1]
  JH262_17750 [WDJ97406.1]
  JH262_03695 [WDJ98787.1]
  JH262_09105 [WDJ99733.1]
  JH262_05495 [WDJ99104.1]
GT5
  JH262_20080 (GlgA) [WDJ97785.1]
GT9
  JH262_05695 [WDJ99132.1]
GT19
  JH262_07815 (LpxB) [WDJ99512.1]
GT20
  JH262_16605 (OtsA) [WDJ97201.1]
  JH262_16340 (GgpS) [WDJ97152.1]
GT25
  JH262_21115 [WDJ97964.1]
GT26
  JH262_09130 [WDJ99738.1]
GT28
  JH262_04270 (MurG) [WDJ98889.1]
GT30
  JH262_17735 (WaaA) [WDJ97403.1]
GT32
  JH262_09435 [WDJ99789.1]
GT41
  JH262_05005 [WDJ99020.1]
GT51
  JH262_16075 (MrcB) [WDJ97108.1]
  JH262_17235 [WDJ97315.1]
  JH262_06150 (PbpC) [WDK00178.1]
  JH262_15695 (MtgA) [WDJ97041.1]
GT70
  JH262_09120 [WDJ99736.1]
GT84+GH189+GH94
  JH262_11050 [WDK00067.1]
GT94
  JH262_09110 [WDJ99734.1]
GT119
  JH262_18360 (RodA) [WDJ97514.1]
  JH262_04265 (FtsW) [WDJ98888.1]
GT121
  JH262_17745 [WDJ97405.1]
  JH262_02675 [WDJ98608.1]
GTnc
  JH262_18790 [WDJ97586.1]
  JH262_12565 [WDJ96503.1]
  JH262_17995 [WDJ97450.1]
  JH262_04005 [WDJ98845.1]
PL1
  JH262_03880 (fragment) [WDK00152.1]
  JH262_15435 [WDJ96998.1]
  JH262_03875 [WDJ98820.1]
PL3
  JH262_07090 [WDJ99380.1]
PL4
  JH262_17925 [WDJ97438.1]
PL10
  JH262_21540 (PelA) [WDJ98037.1]
CE4
  JH262_20705 (PuuE) [WDJ97890.1]
CE8
  JH262_10065 [WDJ99903.1]
  JH262_21545 [WDJ98038.1]
CE9
  JH262_18080 (NagA) [WDJ97464.1]
CE11
  JH262_04300 [WDJ98895.1]
CE12
  JH262_21410 [WDJ98018.1]
  JH262_21350 [WDJ98006.1]
CE20
  JH262_12000 [WDJ96403.1]
  JH262_00760 [WDJ98266.1]
CBM48+GH13
  JH262_16760 (GlgX) [WDJ97229.1]
  JH262_21445 (GlgB) [WDJ98023.1]
  JH262_20075 [WDJ97784.1]
  JH262_20050 (GlgX) [WDJ97779.1]
  JH262_20070 (TreZ) [WDJ97783.1]
CBM50
  JH262_02650 [WDJ98603.1]
  JH262_12220 [WDJ96440.1]
  JH262_02470 [WDJ98568.1]